Lipoprotein biosynthesis (diacylglyceryl transfer) in Denitratisoma oestradiolicum

Class: Protein modification. Proteins placed by automatic annotation (unreviewed entries).

Member: phosphatidylglycerol--prolipoprotein diacylglyceryl transferase (EC 2.5.1.145). Genes: lgt (DENOEST_3526, A0A6S6Y5H4)
  L-cysteinyl-[prolipoprotein] + a 1,2-diacyl-sn-glycero-3-phospho-(1'-sn-glycerol) = an S-1,2-diacyl-sn-glyceryl-L-cysteinyl-[prolipoprotein] + sn-glycerol 1-phosphate + H(+) [RHEA:56712]
